1,6-anhydro-N-acetylmuramate degradation in Duganella rivi

Class: Amino-sugar metabolism. Proteins placed by automatic annotation (unreviewed entries).

Member: anhydro-N-acetylmuramic acid kinase (EC 2.7.1.170). Genes: anmK (GTP45_04110, A0A7X4KAL4)
  1,6-anhydro-N-acetyl-beta-muramate + ATP + H2O = N-acetyl-D-muramate 6-phosphate + ADP + H(+) [RHEA:24952]
Member: N-acetylmuramic acid 6-phosphate etherase (EC 4.2.1.126). Genes: murQ (GTP45_22280, A0A7X4KEI9)
  N-acetyl-D-muramate 6-phosphate + H2O = N-acetyl-D-glucosamine 6-phosphate + (R)-lactate [RHEA:26410]
